A KEGG organism pathway
Organism: Micromonospora carbonacea (Prokaryotes > Bacteria > Actinomycetota > Micromonospora)
The steps and any description are KEGG's general ones. This genome's genes are matched to them by orthology.

Reaction sequence 1:
1. Acetyl-CoA + Oxaloacetate <=> Citrate. Citrate + CoA <=> Acetyl-CoA + H2O + Oxaloacetate (R00351, EC 2.3.3.1). Catalysed by citrate synthase: HXZ27_02730, HXZ27_14805, HXZ27_17305.
2. Citrate <=> Isocitrate. Citrate <=> cis-Aconitate + H2O (R01325, EC 4.2.1.3). Catalysed by aconitate hydratase: HXZ27_21720. Then: Isocitrate <=> cis-Aconitate + H2O (R01900, EC 4.2.1.3). Catalysed by aconitate hydratase: HXZ27_21720. Alternatively: Citrate <=> Isocitrate (R01324, EC 4.2.1.3). Catalysed by aconitate hydratase: HXZ27_21720.
3. Isocitrate => 2-Oxoglutarate. Isocitrate + NADP+ <=> Oxalosuccinate + NADPH + H+ (R01899, EC 1.1.1.42). Catalysed by isocitrate dehydrogenase: HXZ27_26950. Then: Oxalosuccinate <=> 2-Oxoglutarate + CO2 (R00268, EC 1.1.1.42). Catalysed by isocitrate dehydrogenase: HXZ27_26950. Alternatively: Isocitrate + NADP+ <=> 2-Oxoglutarate + CO2 + NADPH + H+ (R00267, EC 1.1.1.42). Catalysed by isocitrate dehydrogenase: HXZ27_26950.
4. 2-Oxoglutarate + Enzyme N6-(lipoyl)lysine => [Dihydrolipoyllysine-residue succinyltransferase] S-succinyldihydrolipoyllysine. 2-Oxoglutarate + Thiamin diphosphate <=> 3-Carboxy-1-hydroxypropyl-ThPP + CO2 (R00621, EC 1.2.4.2). Catalysed by multifunctional 2-oxoglutarate metabolism enzyme: HXZ27_26240. Then: 3-Carboxy-1-hydroxypropyl-ThPP + Enzyme N6-(lipoyl)lysine <=> [Dihydrolipoyllysine-residue succinyltransferase] S-succinyldihydrolipoyllysine + Thiamin diphosphate (R03316, EC 1.2.4.2). Catalysed by multifunctional 2-oxoglutarate metabolism enzyme: HXZ27_26240. Alternatively: 2-Oxoglutarate + Enzyme N6-(lipoyl)lysine <=> [Dihydrolipoyllysine-residue succinyltransferase] S-succinyldihydrolipoyllysine + CO2 (R01700, EC 1.2.4.2). Catalysed by multifunctional 2-oxoglutarate metabolism enzyme: HXZ27_26240.
5. [Dihydrolipoyllysine-residue succinyltransferase] S-succinyldihydrolipoyllysine <=> Succinyl-CoA + Enzyme N6-(dihydrolipoyl)lysine. Succinyl-CoA + Enzyme N6-(dihydrolipoyl)lysine <=> CoA + [Dihydrolipoyllysine-residue succinyltransferase] S-succinyldihydrolipoyllysine (R02570, EC 2.3.1.61). Catalysed by multifunctional 2-oxoglutarate metabolism enzyme: HXZ27_26240.
6. Enzyme N6-(dihydrolipoyl)lysine <=> Enzyme N6-(lipoyl)lysine. Enzyme N6-(dihydrolipoyl)lysine + NAD+ <=> Enzyme N6-(lipoyl)lysine + NADH + H+ (R07618, EC 1.8.1.4). Catalysed by dihydrolipoyl dehydrogenase: lpdA (HXZ27_23255).
* Alternative to steps 4-5: 2-Oxoglutarate <=> Succinyl-CoA. 2 Reduced ferredoxin + Succinyl-CoA + CO2 + 2 H+ <=> 2 Oxidized ferredoxin + 2-Oxoglutarate + CoA (R01197, EC 1.2.7.11, 1.2.7.3). Catalysed by 2-oxoglutarate/2-oxoacid ferredoxin oxidoreductase subunit alpha: HXZ27_04195; 2-oxoglutarate/2-oxoacid ferredoxin oxidoreductase subunit beta: HXZ27_04190.
7. Succinyl-CoA <=> Succinate. ATP + Succinate + CoA <=> ADP + Orthophosphate + Succinyl-CoA (R00405, EC 6.2.1.5). Catalysed by succinyl-CoA synthetase alpha subunit: sucD (HXZ27_26995); succinyl-CoA synthetase beta subunit: sucC (HXZ27_27000).
8. Succinate <=> Fumarate. Quinone + Succinate <=> Hydroquinone + Fumarate (R02164, EC 1.3.5.1). Catalysed by succinate dehydrogenase flavoprotein subunit: HXZ27_11150, HXZ27_26790; succinate dehydrogenase iron-sulfur subunit: HXZ27_11145, HXZ27_26795; succinate dehydrogenase cytochrome b subunit: HXZ27_11155.
9. Fumarate <=> (S)-Malate. (S)-Malate <=> Fumarate + H2O (R01082, EC 4.2.1.2). Catalysed by fumarate hydratase, class I: HXZ27_29030; fumarate hydratase, class II: HXZ27_28990.
10. (S)-Malate <=> Oxaloacetate. (S)-Malate + NAD+ <=> Oxaloacetate + NADH + H+ (R00342, EC 1.1.1.37). Catalysed by malate dehydrogenase: mdh (HXZ27_26960).

Reaction sequence 2:
1. Pyruvate + Thiamin diphosphate => 2-(alpha-Hydroxyethyl)thiamine diphosphate. Pyruvate + Thiamin diphosphate <=> 2-(alpha-Hydroxyethyl)thiamine diphosphate + CO2 (R00014, EC 1.2.4.1). Catalysed by pyruvate dehydrogenase E1 component: HXZ27_07540, aceE (HXZ27_23755).
2. 2-(alpha-Hydroxyethyl)thiamine diphosphate + Enzyme N6-(lipoyl)lysine <=> [Dihydrolipoyllysine-residue acetyltransferase] S-acetyldihydrolipoyllysine + Thiamin diphosphate (R03270, EC 1.2.4.1). Catalysed by pyruvate dehydrogenase E1 component: HXZ27_07540, aceE.
3. [Dihydrolipoyllysine-residue acetyltransferase] S-acetyldihydrolipoyllysine <=> Acetyl-CoA + Enzyme N6-(dihydrolipoyl)lysine. Acetyl-CoA + Enzyme N6-(dihydrolipoyl)lysine <=> CoA + [Dihydrolipoyllysine-residue acetyltransferase] S-acetyldihydrolipoyllysine (R02569, EC 2.3.1.12). Catalysed by pyruvate dehydrogenase E2 component (dihydrolipoyllysine-residue acetyltransferase): HXZ27_16510, sucB (HXZ27_23260).
* Alternative to steps 1-3: Pyruvate => Acetyl-CoA. Pyruvate + CoA + NAD+ <=> Acetyl-CoA + CO2 + NADH + H+ (R00209, EC 1.2.1.104). Catalysed by pyruvate dehydrogenase E1 component: HXZ27_07540, aceE; dihydrolipoyl dehydrogenase: lpdA; pyruvate dehydrogenase E2 component (dihydrolipoyllysine-residue acetyltransferase): HXZ27_16510, sucB. Alternatively: 2 Reduced ferredoxin + Acetyl-CoA + CO2 + 2 H+ <=> 2 Oxidized ferredoxin + Pyruvate + CoA (R01196, EC 1.2.7.11). Catalysed by 2-oxoglutarate/2-oxoacid ferredoxin oxidoreductase subunit alpha: HXZ27_04195; 2-oxoglutarate/2-oxoacid ferredoxin oxidoreductase subunit beta: HXZ27_04190.
4. Enzyme N6-(dihydrolipoyl)lysine <=> Enzyme N6-(lipoyl)lysine. Reaction R07618 (lpdA), as in step 6 of reaction sequence 1.

Further reactions:
* Oxaloacetate => Phosphoenolpyruvate. GTP + Oxaloacetate <=> GDP + Phosphoenolpyruvate + CO2 (R00431, EC 4.1.1.32). Catalysed by phosphoenolpyruvate carboxykinase (GTP): HXZ27_05130.
* Oxaloacetate => Phosphoenolpyruvate. ITP + Oxaloacetate <=> IDP + Phosphoenolpyruvate + CO2 (R00726, EC 4.1.1.32). Catalysed by phosphoenolpyruvate carboxykinase (GTP): HXZ27_05130.

The pathway described above: Citrate cycle (TCA cycle) - Micromonospora carbonacea
KEGG pathway mcab00020
Class: Metabolism > Carbohydrate metabolism

The citrate cycle (TCA cycle, Krebs cycle) is an important aerobic pathway for the final steps of the oxidation of carbohydrates and fatty acids. The cycle starts with acetyl-CoA, the activated form of acetate, derived from glycolysis and pyruvate oxidation for carbohydrates and from beta oxidation of fatty acids. The two-carbon acetyl group in acetyl-CoA is transferred to the four-carbon compound of oxaloacetate to form the six-carbon compound of citrate. In a series of reactions two carbons in citrate are oxidized to CO2 and the reaction pathway supplies NADH for use in the oxidative phosphorylation and other metabolic processes. The pathway also supplies important precursor metabolites including 2-oxoglutarate. At the end of the cycle the remaining four-carbon part is transformed back to oxaloacetate. According to the genome sequence data, many organisms seem to lack genes for the full cycle, but contain genes for specific segments.

Modules complete in this genome:
* Citrate cycle, first carbon oxidation, oxaloacetate => 2-oxoglutarate (M00010)
* Citrate cycle, second carbon oxidation, 2-oxoglutarate => oxaloacetate (M00011)
* Gluconeogenesis, oxaloacetate => fructose-6P (M00003)
* Citrate cycle (TCA cycle, Krebs cycle) (M00009)
* Pyruvate oxidation, pyruvate => acetyl-CoA (M00307)
